Protein glycosylation in Winkia neuii BV029A5

Class: Protein modification. Proteins placed by automatic annotation (unreviewed entries).

Other members. Genes: HMPREF9240_00494 (K0ZHU7)
